AGORA2 Escherichia coli ERR1203920: Vitamin B12 metabolism
Organism: Escherichia coli ERR1203920
18 reactions and 7 genes.

1. Cobinamide adenyltransferase (CBIAT), EC 2.5.1.17
   ATP + Cobinamide + H+ ⇌ Adenosyl cobinamide + triphosphate(5-)  (cytosol)
   Genes: ERR1203920.contigs.RAST.CDS.3020

2. Adenosyl cobinamide kinase (ADOCBIK), EC 2.7.1.156
   Adenosyl cobinamide + ATP → Adenosyl cobinamide phosphate + ADP + H+  (cytosol)
   Genes: ERR1203920.contigs.RAST.CDS.623

3. Adenosyl cobinamide phosphate guanyltransferase (ACBIPGT), EC 2.7.1.156
   Adenosyl cobinamide phosphate + GTP + H+ → Adenosine-GDP-cobinamide + Diphosphate  (cytosol)
   Genes: ERR1203920.contigs.RAST.CDS.623

4. Adenosylcobalamin 5-phosphate synthase (ADOCBLS), EC 3.1.3.73
   Adenosine-GDP-cobinamide + N1-(alpha-D-ribosyl)-5,6-dimethylbenzimidazole → Adenosylcobalamin + GMP + H+  (cytosol)
   Genes: ERR1203920.contigs.RAST.CDS.622

5. cob(I)alamin adenosyltransferase (CBLAT), EC 2.5.1.17
   ATP + Cob(I)alamin + H+ ⇌ Adenosylcobalamin + triphosphate(5-)  (cytosol)

6. Adenosyl cobinamide kinase (GTP) (ADOCBIK2), EC 2.7.1.156
   Adenosyl cobinamide + GTP → Adenosyl cobinamide phosphate + GDP + H+  (cytosol)
   Genes: ERR1203920.contigs.RAST.CDS.623

7. precorrin-4 C11-methyltransferase (CPC4MT), EC 2.1.1.133
   S-Adenosyl-L-methionine + cobalt-precorrin 4 → S-Adenosyl-L-homocysteine + cobalt-precorrin 5 + H+  (cytosol)

8. S adenosyl L methionine precorrin 1 C methyltransferase (P1CM)
   S-Adenosyl-L-methionine + Precorrin 1 ⇌ S-Adenosyl-L-homocysteine + dihydrosirohydrochlorin  (cytosol)
   Genes: ERR1203920.contigs.RAST.CDS.4340

9. S adenosyl L methionine uroporphyrinogen III C methyltransferase (UPP3MT3)
   S-Adenosyl-L-methionine + Uroporphyrinogen III ⇌ S-Adenosyl-L-homocysteine + H+ + Precorrin 1  (cytosol)
   Genes: ERR1203920.contigs.RAST.CDS.4340

10. sirohydrochlorin dehydrogenase (NAD) (SHCHD2), EC 1.3.1.76, 2.1.1.107
   dihydrosirohydrochlorin + NAD+ → H+ + NADH + sirohydrochlorin  (cytosol)

11. sirohydrochlorin ferrochelatase (SHCHF), EC 2.1.1.107, 1.3.1.76, 4.99.1.4
   Fe2+ + sirohydrochlorin → 3 H+ + Siroheme  (cytosol)
   Genes: ERR1203920.contigs.RAST.CDS.4340

12. precorrin-5 C1-methyltransferase (CPC5MT), EC 2.1.1.-
   S-Adenosyl-L-methionine + cobalt-precorrin 5 + H2O → Acetaldehyde + S-Adenosyl-L-homocysteine + cobalt-precorrin 6 + H+  (cytosol)

13. Oxygen Independent coproporphyrinogen-III oxidase (CPPPGO2), EC 1.3.99.22
   2 S-Adenosyl-L-methionine + Coproporphyrinogen III → 2 CO2 + 2 5-Deoxyadenosine + 2 L-methionine + Protoporphyrinogen IX  (cytosol)
   Genes: ERR1203920.contigs.RAST.CDS.3268

14. protoporphyrinogen oxidase (anaerobic) (PPPGO3), EC 1.3.3.4
   3 Fumarate + Protoporphyrinogen IX → Protoporphyrin + 3 Succinate  (cytosol)
   Genes: ERR1203920.contigs.RAST.CDS.1177

15. cob(II)yrinic acid a,c-diamide reductase (CYRDAR), EC 1.16.8.1
   2 Cob(II)yrinate a,c diamide + NADH → 2 Cob(I)yrinate a,c diamide + H+ + NAD+  (cytosol)

16. cob(I)yrinic acid a,c-diamide adenosyltransferase (CYRDAAT), EC 2.5.1.17
   ATP + Cob(I)yrinate a,c diamide + H+ → Adenosyl cobyrinate diamide + triphosphate(5-)  (cytosol)
   Genes: ERR1203920.contigs.RAST.CDS.3020

17. L threonine kinase (LTHRK), EC 2.7.1.177
   ATP + L-threonine → ADP + H+ + L-Threonine O-3-phosphate  (cytosol)

18. alpha-ribazole 5-phosphate phosphatase (RZ5PP), EC 3.1.3.-
   N1-(5-Phospho-alpha-D-ribosyl)-5,6-dimethylbenzimidazole + H2O → phosphate + N1-(alpha-D-ribosyl)-5,6-dimethylbenzimidazole  (cytosol)
   Genes: ERR1203920.contigs.RAST.CDS.4617